Protoporphyrin-IX biosynthesis in Sphingomonas cavernae

Class: Porphyrin-containing compound metabolism. Proteins placed by automatic annotation (unreviewed entries).

Sub-pathway: 5-aminolevulinate from glycine
Step 1 of 1: 5-aminolevulinate synthase (EC 2.3.1.37). Genes: hemA (D3876_12095, A0A418WLI6)
  succinyl-CoA + glycine + H(+) = 5-aminolevulinate + CO2 + CoA [RHEA:12921]

Sub-pathway: coproporphyrinogen-III from 5-aminolevulinate
Step 1 of 4: porphobilinogen synthase (EC 4.2.1.24). Genes: D3876_01560 (A0A418WSE8)
  2 5-aminolevulinate = porphobilinogen + 2 H2O + H(+) [RHEA:24064]
Step 2 of 4: hydroxymethylbilane synthase (EC 2.5.1.61). Genes: hemC (D3876_06975, A0A418WRX8)
  4 porphobilinogen + H2O = hydroxymethylbilane + 4 NH4(+) [RHEA:13185]
Step 4 of 4: uroporphyrinogen decarboxylase (EC 4.1.1.37). Genes: hemE (D3876_05365, A0A418WR46)
  uroporphyrinogen III + 4 H(+) = coproporphyrinogen III + 4 CO2 [RHEA:19865]

Sub-pathway: protoporphyrin-IX from protoporphyrinogen-IX
Step 1 of 1. Genes: D3876_05360 (A0A418WR38)
  protoporphyrinogen IX + 3 A = protoporphyrin IX + 3 AH2 [RHEA:62000]
